# O-Antigen nucleotide sugar biosynthesis - Bordetella hinzii
KEGG pathway bhz00541
Organism: Bordetella hinzii (Prokaryotes > Bacteria > Betaproteobacteria > Bordetella)
Projected from a reference pathway through KEGG orthologs, so not all of it need apply to this organism.
Class: Metabolism > Glycan biosynthesis and metabolism

The O-antigen is a repetitive glycan polymer with a repeat unit of two to six sugar residues, and comprises the outermost and immunogenic domain of the lipopolysaccharide (map00540). Most of the sugar residues are derived from nucleotide sugars and the genes for their biosynthesis seem to be well conserved among Gram-negative bacterial species. They include UDP-sugars synthesized from Glc-1P via UDP-Glc or from GlcNAc-1P via UDP-GlcNAc, GDP-sugars synthesized from Fru-6P via GDP-Man, and dTDP-sugars and CDP-sugars synthesized from Glc-1P via dTDP-Glc and CDP-Glc, respectively. CMP-sugars are also synthesized from UDP-GlcNAc. The O-antigen nucleotide sugar biosynthesis genes often form gene clusters with glycosyltransferase genes and other processing genes such as for translocation and polymerization.

ADP-LDmanHep biosynthesis, sedoheptulose-7P => ADP-LDmanHep (module M00064, complete in this genome):
1) Sedoheptulose 7-phosphate <=> D-glycero-beta-D-manno-Heptose 7-phosphate (R05645, EC 5.3.1.28). Catalysed by D-sedoheptulose 7-phosphate isomerase: gmhA (ACR54_04265).
2) D-glycero-beta-D-manno-Heptose 7-phosphate => D-glycero-beta-D-manno-Heptose 1,7-bisphosphate. ATP + D-glycero-beta-D-manno-Heptose 7-phosphate <=> ADP + D-glycero-beta-D-manno-Heptose 1,7-bisphosphate (R05646, EC 2.7.1.167). Catalysed by D-glycero-beta-D-manno-heptose-7-phosphate kinase: rfaE (ACR54_03077).
3) D-glycero-beta-D-manno-Heptose 1,7-bisphosphate => D-glycero-beta-D-manno-Heptose 1-phosphate. D-glycero-beta-D-manno-Heptose 1,7-bisphosphate + H2O <=> D-glycero-beta-D-manno-Heptose 1-phosphate + Orthophosphate (R05647, EC 3.1.3.82). Catalysed by D-glycero-D-manno-heptose 1,7-bisphosphate phosphatase: ACR54_03840.
4) D-glycero-beta-D-manno-Heptose 1-phosphate => ADP-D-glycero-beta-D-manno-heptose. ATP + D-glycero-beta-D-manno-Heptose 1-phosphate <=> Diphosphate + ADP-D-glycero-beta-D-manno-heptose (R05644, EC 2.7.7.70). Catalysed by D-glycero-beta-D-manno-heptose 1-phosphate adenylyltransferase: ACR54_04198.
5) ADP-D-glycero-beta-D-manno-heptose <=> ADP-L-glycero-beta-D-manno-heptose (R05176, EC 5.1.3.20). Catalysed by ADP-L-glycero-D-manno-heptose 6-epimerase: hldD (ACR54_03076).

UDP-ManNAc3NAcA biosynthesis, UDP-GlcNAc => UDP-ManNAc3NAcA (module M01035, complete in this genome):
1) UDP-N-acetyl-alpha-D-glucosamine => UDP-N-acetyl-2-amino-2-deoxy-D-glucuronate. UDP-N-acetyl-alpha-D-glucosamine + 2 NAD+ + H2O <=> UDP-N-acetyl-2-amino-2-deoxy-D-glucuronate + 2 NADH + 2 H+ (R00421, EC 1.1.1.136). Catalysed by UDP-N-acetyl-D-glucosamine/UDP-N-acetyl-D-galactosamine dehydrogenase: wbpA_1 (ACR54_00716), wbpA_2 (ACR54_02266).
2) UDP-N-acetyl-2-amino-2-deoxy-D-glucuronate => UDP-2-acetamido-2-deoxy-alpha-D-ribo-hex-3-uluronate. UDP-N-acetyl-2-amino-2-deoxy-D-glucuronate + NAD+ <=> UDP-2-acetamido-2-deoxy-alpha-D-ribo-hex-3-uluronate + NADH + H+ (R10140, EC 1.1.1.335). Catalysed by UDP-N-acetyl-2-amino-2-deoxyglucuronate dehydrogenase: gfo (ACR54_00110).
3) UDP-2-acetamido-2-deoxy-alpha-D-ribo-hex-3-uluronate => UDP-2-acetamido-3-amino-2,3-dideoxy-alpha-D-glucuronate. UDP-2-acetamido-2-deoxy-alpha-D-ribo-hex-3-uluronate + L-Glutamate <=> UDP-2-acetamido-3-amino-2,3-dideoxy-alpha-D-glucuronate + 2-Oxoglutarate (R10141, EC 2.6.1.98). Catalysed by UDP-2-acetamido-2-deoxy-ribo-hexuluronate aminotransferase: wbpE (ACR54_00108).
4) UDP-2-acetamido-3-amino-2,3-dideoxy-alpha-D-glucuronate => UDP-2,3-diacetamido-2,3-dideoxy-alpha-D-glucuronate. Acetyl-CoA + UDP-2-acetamido-3-amino-2,3-dideoxy-alpha-D-glucuronate <=> CoA + UDP-2,3-diacetamido-2,3-dideoxy-alpha-D-glucuronate (R10100, EC 2.3.1.201). Catalysed by UDP-2-acetamido-3-amino-2,3-dideoxy-glucuronate N-acetyltransferase: wbpD_1 (ACR54_00109).
5) UDP-2,3-diacetamido-2,3-dideoxy-alpha-D-glucuronate <=> UDP-2,3-diacetamido-2,3-dideoxy-alpha-D-mannuronate (R09600, EC 5.1.3.23). Catalysed by UDP-GlcNAc3NAcA epimerase: wbpI (ACR54_00107).

CMP-KDO biosynthesis, ribulose-5P => CMP-KDO (module M00063, complete in this genome):
1) D-Ribulose 5-phosphate <=> D-Arabinose 5-phosphate. D-Arabinose 5-phosphate <=> D-Ribulose 5-phosphate (R01530, EC 5.3.1.13). Catalysed by arabinose-5-phosphate isomerase: kdsD (ACR54_04250).
2) D-Arabinose 5-phosphate => 3-Deoxy-D-manno-octulosonate 8-phosphate. 3-Deoxy-D-manno-octulosonate 8-phosphate + Orthophosphate <=> Phosphoenolpyruvate + D-Arabinose 5-phosphate + H2O (R03254, EC 2.5.1.55). Catalysed by 2-dehydro-3-deoxyphosphooctonate aldolase (KDO 8-P synthase): kdsA (ACR54_03906).
3) 3-Deoxy-D-manno-octulosonate 8-phosphate => 3-Deoxy-D-manno-octulosonate. 3-Deoxy-D-manno-octulosonate 8-phosphate + H2O <=> 3-Deoxy-D-manno-octulosonate + Orthophosphate (R03350, EC 3.1.3.45). Catalysed by 3-deoxy-D-manno-octulosonate 8-phosphate phosphatase (KDO 8-P phosphatase): kdsC (ACR54_04251).
4) 3-Deoxy-D-manno-octulosonate => CMP-3-deoxy-D-manno-octulosonate. CTP + 3-Deoxy-D-manno-octulosonate <=> Diphosphate + CMP-3-deoxy-D-manno-octulosonate (R03351, EC 2.7.7.38). Catalysed by 3-deoxy-manno-octulosonate cytidylyltransferase (CMP-KDO synthetase): kdsB (ACR54_02837).

dTDP-L-Rha biosynthesis, Glc-1P => dTDP-L-Rha (module M00793, complete in this genome):
1) D-Glucose 1-phosphate => dTDP-glucose. dTTP + D-Glucose 1-phosphate <=> Diphosphate + dTDP-glucose (R02328, EC 2.7.7.24). Catalysed by glucose-1-phosphate thymidylyltransferase: rmlA1 (ACR54_00145).
2) dTDP-glucose => dTDP-4-oxo-6-deoxy-D-glucose. dTDP-glucose <=> dTDP-4-oxo-6-deoxy-D-glucose + H2O (R06513, EC 4.2.1.46). Catalysed by dTDP-glucose 4,6-dehydratase: rfbB_2 (ACR54_00143).
3) dTDP-4-oxo-6-deoxy-D-glucose <=> dTDP-4-dehydro-beta-L-rhamnose (R06514, EC 5.1.3.13). Catalysed by dTDP-4-dehydrorhamnose 3,5-epimerase: rfbC (ACR54_00146).
4) dTDP-4-dehydro-beta-L-rhamnose => dTDP-L-rhamnose. dTDP-L-rhamnose + NADP+ <=> dTDP-4-dehydro-beta-L-rhamnose + NADPH + H+ (R02777, EC 1.1.1.133). Catalysed by dTDP-4-dehydrorhamnose reductase: rfbD (ACR54_00144).

UDP-GalNAcA biosynthesis, UDP-GlcNAc => UDP-GalNAcA (module M01036, complete in this genome):
1) UDP-N-acetyl-alpha-D-glucosamine => UDP-N-acetyl-2-amino-2-deoxy-D-glucuronate. Reaction R00421 (wbpA_1, wbpA_2), as in step 1 of module M01035.
2) UDP-N-acetyl-2-amino-2-deoxy-D-glucuronate <=> UDP-N-acetyl-D-galactosaminuronic acid (R08706, EC 5.1.3.45). Catalysed by UDP-N-acetylglucosamine/UDP-N-acetyl-alpha-D-glucosaminouronate 4-epimerase: ACR54_00717.
3) From the substrate of step 1: UDP-N-acetyl-alpha-D-glucosamine <=> UDP-N-acetyl-D-galactosamine (R00418, EC 5.1.3.7). Catalysed by UDP-N-acetylglucosamine/UDP-N-acetyl-alpha-D-glucosaminouronate 4-epimerase: ACR54_00717.
4) UDP-N-acetyl-D-galactosamine => UDP-N-acetyl-D-galactosaminuronic acid. UDP-N-acetyl-D-galactosamine + 2 NAD+ + H2O <=> UDP-N-acetyl-D-galactosaminuronic acid + 2 NADH + 2 H+ (R06894, EC 1.1.1.-). Catalysed by UDP-N-acetyl-D-glucosamine/UDP-N-acetyl-D-galactosamine dehydrogenase: wbpA_1, wbpA_2.

UDP-ManNAcA biosynthesis, UDP-GlcNAc => UDP-ManNAcA (module M01014, complete in this genome):
1) UDP-N-acetyl-alpha-D-glucosamine <=> UDP-N-acetyl-D-mannosamine (R00420, EC 5.1.3.14). Catalysed by UDP-N-acetylglucosamine 2-epimerase (non-hydrolysing): wecB (ACR54_03889).
2) UDP-N-acetyl-D-mannosamine => UDP-N-acetyl-D-mannosaminouronate. UDP-N-acetyl-D-mannosamine + 2 NAD+ + H2O <=> UDP-N-acetyl-D-mannosaminouronate + 2 NADH + 2 H+ (R03317, EC 1.1.1.336). Catalysed by UDP-N-acetyl-D-mannosaminuronic acid dehydrogenase: wbpA_3 (ACR54_03888).

GDP-DDmanHep biosynthesis, sedoheptulose-7P => GDP-DDmanHep (module M01028, partly present):
1) Sedoheptulose 7-phosphate <=> D-glycero-alpha-D-manno-Heptose 7-phosphate (R09769, EC 5.3.1.28). Catalysed by D-sedoheptulose 7-phosphate isomerase: gmhA.
2) D-glycero-alpha-D-manno-Heptose 7-phosphate => D-glycero-alpha-D-manno-Heptose 1,7-bisphosphate. Reaction R09770. No gene is listed for this step.
3) D-glycero-alpha-D-manno-Heptose 1,7-bisphosphate => D-glycero-alpha-D-manno-Heptose 1-phosphate. D-glycero-alpha-D-manno-Heptose 1,7-bisphosphate + H2O <=> D-glycero-alpha-D-manno-Heptose 1-phosphate + Orthophosphate (R09771, EC 3.1.3.83). Catalysed by D-glycero-D-manno-heptose 1,7-bisphosphate phosphatase: ACR54_03840.
4) D-glycero-alpha-D-manno-Heptose 1-phosphate => GDP-D-glycero-alpha-D-manno-heptose. Reaction R09772. No gene is listed for this step.

Further reactions:
* UDP-N-acetyl-alpha-D-glucosamine => UDP-2-acetamido-4-dehydro-2,6-dideoxyglucose. UDP-N-acetyl-alpha-D-glucosamine <=> UDP-2-acetamido-4-dehydro-2,6-dideoxyglucose + H2O (R10266, EC 4.2.1.135). Catalysed by UDP-N-acetylglucosamine 4,6-dehydratase: pglF (ACR54_00103).
* UDP-glucose => UDP-glucuronate. UDP-glucose + H2O + 2 NAD+ <=> UDP-glucuronate + 2 NADH + 2 H+ (R00286, EC 1.1.1.22). Catalysed by UDPglucose 6-dehydrogenase: tuaD (ACR54_04452).
* CDP-4-dehydro-6-deoxy-D-glucose => CDP-4-dehydro-3,6-dideoxy-D-glucose. CDP-4-dehydro-3,6-dideoxy-D-glucose + NAD+ + H2O <=> CDP-4-dehydro-6-deoxy-D-glucose + NADH + H+ (R03391, EC 1.17.1.1). Catalysed by CDP-4-dehydro-6-deoxyglucose reductase, E3: ascD (ACR54_03464).
* CDP-4-dehydro-6-deoxy-D-glucose => CDP-4-dehydro-3,6-dideoxy-D-glucose. CDP-4-dehydro-3,6-dideoxy-D-glucose + NADP+ + H2O <=> CDP-4-dehydro-6-deoxy-D-glucose + NADPH + H+ (R03392, EC 1.17.1.1). Catalysed by CDP-4-dehydro-6-deoxyglucose reductase, E3: ascD.
* D-Mannose 1-phosphate <=> GDP-mannose. GTP + D-Mannose 1-phosphate <=> Diphosphate + GDP-mannose (R00885, EC 2.7.7.13). Catalysed by mannose-1-phosphate guanylyltransferase / mannose-6-phosphate isomerase: algA (ACR54_01660).
* D-Glucose 1-phosphate <=> UDP-glucose. UTP + D-Glucose 1-phosphate <=> Diphosphate + UDP-glucose (R00289, EC 2.7.7.9). Catalysed by UTP--glucose-1-phosphate uridylyltransferase: gtaB (ACR54_00961).
* N-Acetyl-alpha-D-glucosamine 1-phosphate => UDP-N-acetyl-alpha-D-glucosamine. UTP + N-Acetyl-alpha-D-glucosamine 1-phosphate <=> Diphosphate + UDP-N-acetyl-alpha-D-glucosamine (R00416, EC 2.7.7.23). Catalysed by bifunctional UDP-N-acetylglucosamine pyrophosphorylase / glucosamine-1-phosphate N-acetyltransferase: glmU (ACR54_04454).

Compounds on the reference map, across all species:
UDP-glucose; UDP-N-acetyl-alpha-D-glucosamine; UDP-alpha-D-galactose; D-Fructose 6-phosphate; GDP-mannose; D-Glucose 1-phosphate; CMP-N-acetylneuraminate; UDP-glucuronate; UDP-N-acetyl-D-galactosamine; N-Acetylneuraminate; D-Mannose 6-phosphate; GDP-L-fucose; CDP-glucose; UDP-D-galacturonate; D-Mannose 1-phosphate; N-Acetyl-D-mannosamine; dTDP-4-dehydro-beta-L-rhamnose; dTDP-glucose; UDP-N-acetyl-D-mannosamine; CDP-4-dehydro-6-deoxy-D-glucose; GDP-4-dehydro-6-deoxy-D-mannose; CDP-abequose; UDP-L-iduronate; GDP-6-deoxy-D-talose; GDP-6-deoxy-D-mannose; dTDP-6-deoxy-beta-L-talose; dTDP-L-rhamnose; CDP-3,6-dideoxy-D-glucose; CDP-3,6-dideoxy-D-mannose; UDP-alpha-D-galactofuranose; dTDP-4-amino-4,6-dideoxy-D-glucose; CDP-4-dehydro-3,6-dideoxy-D-glucose; dTDP-4-amino-4,6-dideoxy-D-galactose; N-Acetyl-alpha-D-glucosamine 1-phosphate; UDP-N-acetyl-2-amino-2-deoxy-D-glucuronate; UDP-2-acetamido-4-dehydro-2,6-dideoxyglucose; UDP-2-acetamido-4-amino-2,4,6-trideoxy-alpha-D-glucose; dTDP-4-acetamido-4,6-dideoxy-D-glucose; UDP-N-acetyl-D-mannosaminouronate; dTDP-D-fucose; dTDP-4-oxo-6-deoxy-D-glucose; dTDP-3-oxo-6-deoxy-D-glucose; dTDP-3-amino-3,6-dideoxy-D-glucose; UDP-N-acetyl-D-galactosaminuronic acid; CDP-4-dehydro-3,6-dideoxy-D-glucose epimer; CDP-ascarylose; UDP-2,3-diacetamido-2,3-dideoxy-alpha-D-glucuronate; UDP-2,3-diacetamido-2,3-dideoxy-alpha-D-mannuronate; UDP-2-acetamido-2,6-dideoxy-beta-L-arabino-hexos-4-ulose; dTDP-3-amino-3,6-dideoxy-alpha-D-galactopyranose; dTDP-3-dehydro-6-deoxy-alpha-D-galactopyranose; UDP-4-amino-4,6-dideoxy-N-acetyl-beta-L-altrosamine; UDP-2,4-bis(acetamido)-2,4,6-trideoxy-beta-L-altropyranose; 2,4-Bis(acetamido)-2,4,6-trideoxy-beta-L-altropyranose; Pseudaminic acid; CMP-pseudaminic acid; dTDP-3-acetamido-3,6-dideoxy-alpha-D-galactopyranose; UDP-2-acetamido-3-amino-2,3-dideoxy-alpha-D-glucuronate; UDP-2-acetamido-2-deoxy-alpha-D-ribo-hex-3-uluronate; dTDP-4-acetamido-4,6-dideoxy-alpha-D-galactose; GDP-4-dehydro-3,6-dideoxy-alpha-D-mannose; GDP-beta-L-colitose; GDP-4-amino-4,6-dideoxy-alpha-D-mannose; GDP-4-acetamido-4,6-dideoxy-alpha-D-mannose; dTDP-alpha-D-fucofuranose; UDP-2-acetamido-2,6-dideoxy-beta-L-talose; UDP-2-acetamido-2,6-dideoxy-beta-L-lyxo-4-hexulose; UDP-N-acetyl-beta-L-fucosamine; UDP-2-acetamido-2-deoxy-alpha-D-galacturonamide; UDP-2,3-dideoxy-2-acetamido-3-acetamidino-alpha-D-mannuronic acid; UDP-2-acetamido-4-(D-alanylamino)-2,4,6-trideoxy-alpha-D-glucopyranose; UDP-2-acetamido-4-(D-alanylamino)-2,4,6-trideoxy-alpha-D-mannopyranose; 2-Acetamido-4-(D-alanylamino)-2,4,6-trideoxy-D-mannopyranose; 5-N-Acetyl-7-N-(D-alanyl)-legionaminic acid; CMP-5-N-acetyl-7-N-(D-alanyl)-legionaminic acid; UDP-2,4-diacetamido-2,4,6-trideoxy-beta-L-idose; UDP-2,4-diacetamido-2,4,6-trideoxy-beta-L-gulose; 2,4-Diacetamido-2,4,6-trideoxy-beta-L-gulose; 5,7-Diacetamido-3,5,7,9-tetradeoxy-L-glycero-D-galacto-non-2-ulosonic acid; CMP-5,7-diacetamido-3,5,7,9-tetradeoxy-L-glycero-D-galacto-non-2-ulosonic acid; dTDP-3-acetamido-3,6-dideoxy-alpha-D-glucose; UDP-2-acetamido-2,6-dideoxy-beta-L-mannose; UDP-2-acetamido-2,6-dideoxy-beta-L-glucose; UDP-2-acetamido-2,6-dideoxy-alpha-D-galactose; UDP-2-acetamido-2,6-dideoxy-alpha-D-glucose; UDP-2,6-dideoxy-2-acetamidino-beta-L-galactose; UDP-4-amino-4,6-dideoxy-N-acetyl-beta-L-idosamine; GDP-N-formyl-alpha-D-perosamine; UDP-2-acetamido-4-amino-2,4,6-trideoxy-D-galactose; UDP-2-acetamido-2-deoxy-L-altruronic acid

Modules complete in this genome:
* CMP-KDO biosynthesis, ribulose-5P => CMP-KDO (M00063)
* ADP-LDmanHep biosynthesis, sedoheptulose-7P => ADP-LDmanHep (M00064)
* dTDP-L-Rha biosynthesis, Glc-1P => dTDP-L-Rha (M00793)
* UDP-GalNAcA biosynthesis, UDP-GlcNAc => UDP-GalNAcA (M01036)
* UDP-ManNAc3NAcA biosynthesis, UDP-GlcNAc => UDP-ManNAc3NAcA (M01035)
* UDP-ManNAcA biosynthesis, UDP-GlcNAc => UDP-ManNAcA (M01014)

Related pathways:
* Amino sugar and nucleotide sugar metabolism
